xylan biosynthesis

Organism: Zea mays CML103
Source: MaizeGDB_E2P2_CML103 E2P2 pathway table (computationally predicted pathway/genome database)

Identifier: PWY-5800
Pathway class: Secondary Cell Wall
Linked pathways: UDP-α-D-xylose -> UDP-α-D-xylose biosynthesis
Evidence in the reference record: experimental
References: PMID 17944810

Summary (from the reference record of this pathway):
Xylans are a major group of hemicellulose present in the plant cell wall especially in the secondary cell wall and considered to be the second most abundant biopolymer in the plant kingdom. They consist of an β-(1- 4) linked D-xylosyl back bone partially substituted on C2 or C3 position with α- linked L-arabinose or acetyl esters or 4-O-methyl D-glucuronate or D-glucuronate. The ratio and type of substitution vary from plant to plant and even between cell types with in the same plant. While the primary cell walls of dicot plants have α-D-glucuronate (GlcA) and/or 4-O-methyl-α-D-glucuronate (4-O-Me-GlcA) residues as at O-2 of one out of every 6 to 12 xylosyl residue, the xylans in primary walls of grasses have abundant α-L-arabinofuranosyl side chains attached through (1-3) and (1-2) linkages and have only a small amount of glucuronosyl side chains[PMID 11469588].

Reactions in order:
1. UDP-α-D-xylose + a (1→4)-β-D-xylan => UDP + a (1→4)-β-D-xylan (EC 2.4.2.24; RXN-9104)
   enzyme: 1,4-beta-D-xylan synthase, encoded by Zm00021ab013370, Zm00021ab024950, Zm00021ab030600, Zm00021ab030610, Zm00021ab037470, Zm00021ab043320, Zm00021ab048020, Zm00021ab068630, Zm00021ab076120, Zm00021ab090100, Zm00021ab098790, Zm00021ab107220, Zm00021ab112380, Zm00021ab124310, Zm00021ab139990, Zm00021ab158840, Zm00021ab174360, Zm00021ab225950, Zm00021ab228580, Zm00021ab236270, Zm00021ab244910, Zm00021ab251430, Zm00021ab266780, Zm00021ab269460, Zm00021ab277760, Zm00021ab298190, Zm00021ab300070, Zm00021ab302460, Zm00021ab324070, Zm00021ab329450, Zm00021ab329460, Zm00021ab329470, Zm00021ab329500, Zm00021ab338560, Zm00021ab349530, Zm00021ab352520, Zm00021ab361750, Zm00021ab385620, Zm00021ab388860, Zm00021ab403410, Zm00021ab405950, Zm00021ab405960, Zm00021ab417700, Zm00021ab423740, Zm00021ab427160, Zm00021ab432250, Zm00021ab440030
2. UDP-α-D-glucuronate + a (1→4)-β-D-xylan => a glucuronoxylan + UDP (EC 2.4.1; RXN-9094)
   no enzyme is linked to this step in the database
3. UDP-β-L-arabinopyranose + a (1→4)-β-D-xylan => an arabinoxylan + UDP (EC 2.4.2; RXN-9093)
   no enzyme is linked to this step in the database
   follows step 1

Genes (47): Zm00021ab013370, Zm00021ab024950, Zm00021ab030600, Zm00021ab030610, Zm00021ab037470, Zm00021ab043320, Zm00021ab048020, Zm00021ab068630, Zm00021ab076120, Zm00021ab090100, Zm00021ab098790, Zm00021ab107220, Zm00021ab112380, Zm00021ab124310, Zm00021ab139990, Zm00021ab158840, Zm00021ab174360, Zm00021ab225950, Zm00021ab228580, Zm00021ab236270, Zm00021ab244910, Zm00021ab251430, Zm00021ab266780, Zm00021ab269460, Zm00021ab277760, Zm00021ab298190, Zm00021ab300070, Zm00021ab302460, Zm00021ab324070, Zm00021ab329450, Zm00021ab329460, Zm00021ab329470, Zm00021ab329500, Zm00021ab338560, Zm00021ab349530, Zm00021ab352520, Zm00021ab361750, Zm00021ab385620, Zm00021ab388860, Zm00021ab403410, Zm00021ab405950, Zm00021ab405960, Zm00021ab417700, Zm00021ab423740, Zm00021ab427160, Zm00021ab432250, Zm00021ab440030
